Protoheme biosynthesis in Methyloversatilis universalis FAM5

Class: Porphyrin-containing compound metabolism. Proteins placed by automatic annotation (unreviewed entries).

Sub-pathway: protoheme from protoporphyrin-IX
Step 1 of 1: protoporphyrin ferrochelatase (EC 4.98.1.1); coproporphyrin ferrochelatase (EC 4.99.1.9). Genes: hemH (METUNv1_00366, F5R815)
  heme b + 2 H(+) = protoporphyrin IX + Fe(2+) [RHEA:22584]
  Fe-coproporphyrin III + 2 H(+) = coproporphyrin III + Fe(2+) [RHEA:49572]

Not placed at a step:
Other members. Genes: METUNv1_03846 (F5RHP8)
